Lipid metabolism > glycerolipid biosynthesis > phosphatidylethanolamine > mitochondrial phosphatidylserine decarboxylation pathway > membrane juxtaposition-dependent route > MICOS complex > component Mic10
Amborella trichopoda, MapMan bin assignment (PLAZA 5.0)

Identifier: 5.2.4.3.2.1.2
Parent bin: Lipid metabolism > glycerolipid biosynthesis > phosphatidylethanolamine > mitochondrial phosphatidylserine decarboxylation pathway > membrane juxtaposition-dependent route > MICOS complex

Genes assigned to this bin (1):
- ATR1136G048
